IMP biosynthesis via de novo pathway in Streptomyces cellostaticus

Class: Purine metabolism. Proteins placed by automatic annotation (unreviewed entries).

Sub-pathway: IMP from 5-formamido-1-(5-phospho-D-ribosyl)imidazole-4-carboxamide
Step 1 of 1: IMP cyclohydrolase (EC 3.5.4.10); phosphoribosylaminoimidazolecarboxamide formyltransferase (EC 2.1.2.3). Genes: purH (AQI88_11305, A0A117PX14)
  IMP + H2O = 5-formamido-1-(5-phospho-D-ribosyl)imidazole-4-carboxamide [RHEA:18445]
  (6R)-10-formyltetrahydrofolate + 5-amino-1-(5-phospho-beta-D-ribosyl)imidazole-4-carboxamide = 5-formamido-1-(5-phospho-D-ribosyl)imidazole-4-carboxamide + (6S)-5,6,7,8-tetrahydrofolate [RHEA:22192]

Sub-pathway: N(1)-(5-phospho-D-ribosyl)glycinamide from 5-phospho-alpha-D-ribose 1-diphosphate
Step 1 of 2: amidophosphoribosyltransferase (EC 2.4.2.14). Genes: purF (AQI88_19790, A0A117PW10)
  5-phospho-beta-D-ribosylamine + L-glutamate + diphosphate = 5-phospho-alpha-D-ribose 1-diphosphate + L-glutamine + H2O [RHEA:14905]
Step 2 of 2: phosphoribosylamine--glycine ligase (EC 6.3.4.13). Genes: purD (AQI88_19690, A0A101NLD1)
  5-phospho-beta-D-ribosylamine + glycine + ATP = N(1)-(5-phospho-beta-D-ribosyl)glycinamide + ADP + phosphate + H(+) [RHEA:17453]

Sub-pathway: N(2)-formyl-N(1)-(5-phospho-D-ribosyl)glycinamide from N(1)-(5-phospho-D-ribosyl)glycinamide (10-formyl THF route)
Step 1 of 1: phosphoribosylglycinamide formyltransferase 1 (EC 2.1.2.2). Genes: purN (AQI88_11300, A0A101NNW8)
  N(1)-(5-phospho-beta-D-ribosyl)glycinamide + (6R)-10-formyltetrahydrofolate = N(2)-formyl-N(1)-(5-phospho-beta-D-ribosyl)glycinamide + (6S)-5,6,7,8-tetrahydrofolate + H(+) [RHEA:15053]

Sub-pathway: 5-amino-1-(5-phospho-D-ribosyl)imidazole from N(2)-formyl-N(1)-(5-phospho-D-ribosyl)glycinamide
Step 1 of 2: phosphoribosylformylglycinamidine synthase (EC 6.3.5.3). Genes: purL (AQI88_19760, A0A101NKK3), purS (AQI88_19750, A0A101NKN4)
  N(2)-formyl-N(1)-(5-phospho-beta-D-ribosyl)glycinamide + L-glutamine + ATP + H2O = 2-formamido-N(1)-(5-O-phospho-beta-D-ribosyl)acetamidine + L-glutamate + ADP + phosphate + H(+) [RHEA:17129]
Step 1 of 2: phosphoribosylformylglycinamidine synthase (EC 6.3.5.3); glutaminase (EC 3.5.1.2). Genes: purQ (AQI88_19755, A0A101NL63)
  N(2)-formyl-N(1)-(5-phospho-beta-D-ribosyl)glycinamide + L-glutamine + ATP + H2O = 2-formamido-N(1)-(5-O-phospho-beta-D-ribosyl)acetamidine + L-glutamate + ADP + phosphate + H(+) [RHEA:17129]
  L-glutamine + H2O = L-glutamate + NH4(+) [RHEA:15889]
Step 2 of 2: phosphoribosylformylglycinamidine cyclo-ligase (EC 6.3.3.1). Genes: purM (AQI88_19795, A0A101NL48)
  2-formamido-N(1)-(5-O-phospho-beta-D-ribosyl)acetamidine + ATP = 5-amino-1-(5-phospho-beta-D-ribosyl)imidazole + ADP + phosphate + H(+) [RHEA:23032]

Sub-pathway: 5-amino-1-(5-phospho-D-ribosyl)imidazole-4-carboxylate from 5-amino-1-(5-phospho-D-ribosyl)imidazole (N5-CAIR route)
Step 1 of 2: 5-(carboxyamino)imidazole ribonucleotide synthase (EC 6.3.4.18). Genes: purK (AQI88_22295, A0A124HCH6)
  5-amino-1-(5-phospho-beta-D-ribosyl)imidazole + hydrogencarbonate + ATP = 5-carboxyamino-1-(5-phospho-D-ribosyl)imidazole + ADP + phosphate + 2 H(+) [RHEA:19317]
Step 2 of 2: 5-(carboxyamino)imidazole ribonucleotide mutase (EC 5.4.99.18). Genes: purE (AQI88_22300, A0A124HCH5)
  5-carboxyamino-1-(5-phospho-D-ribosyl)imidazole + H(+) = 5-amino-1-(5-phospho-D-ribosyl)imidazole-4-carboxylate [RHEA:13193]

Sub-pathway: 5-amino-1-(5-phospho-D-ribosyl)imidazole-4-carboxamide from 5-amino-1-(5-phospho-D-ribosyl)imidazole-4-carboxylate
Step 1 of 2: phosphoribosylaminoimidazolesuccinocarboxamide synthase (EC 6.3.2.6). Genes: purC (AQI88_19705, A0A117PVZ4)
  5-amino-1-(5-phospho-D-ribosyl)imidazole-4-carboxylate + L-aspartate + ATP = (2S)-2-[5-amino-1-(5-phospho-beta-D-ribosyl)imidazole-4-carboxamido]succinate + ADP + phosphate + 2 H(+) [RHEA:22628]
Step 2 of 2: adenylosuccinate lyase (EC 4.3.2.2). Genes: AQI88_31965 (A0A117PUG3)
  N(6)-(1,2-dicarboxyethyl)-AMP = fumarate + AMP [RHEA:16853]
  (2S)-2-[5-amino-1-(5-phospho-beta-D-ribosyl)imidazole-4-carboxamido]succinate = 5-amino-1-(5-phospho-beta-D-ribosyl)imidazole-4-carboxamide + fumarate [RHEA:23920]

Sub-pathway: formate from 10-formyl-5,6,7,8-tetrahydrofolate
Step 1 of 1: formyltetrahydrofolate deformylase (EC 3.5.1.10). Genes: purU (AQI88_34680, A0A101NF76), purU (AQI88_18085, A0A117PW54)
  (6R)-10-formyltetrahydrofolate + H2O = (6S)-5,6,7,8-tetrahydrofolate + formate + H(+) [RHEA:19833]
